ABC transporters - Dietzia kunjamensis
KEGG pathway dkn02010
Organism: Dietzia kunjamensis (Prokaryotes > Bacteria > Actinomycetota > Dietzia)
Projected from a reference pathway through KEGG orthologs, so not all of it need apply to this organism.
Class: Environmental Information Processing > Membrane transport

The ATP-binding cassette (ABC) transporters form one of the largest known protein families, and are widespread in bacteria, archaea, and eukaryotes. They couple ATP hydrolysis to active transport of a wide variety of substrates such as ions, sugars, lipids, sterols, peptides, proteins, and drugs. The structure of a prokaryotic ABC transporter usually consists of three components; typically two integral membrane proteins each having six transmembrane segments, two peripheral proteins that bind and hydrolyze ATP, and a periplasmic (or lipoprotein) substrate-binding protein. Many of the genes for the three components form operons as in fact observed in many bacterial and archaeal genomes. On the other hand, in a typical eukaryotic ABC transporter, the membrane spanning protein and the ATP-binding protein are fused, forming a multi-domain protein with the membrane-spanning domain (MSD) and the nucleotide-binding domain (NBD).

## Interactions and regulation (reference wiring, genes placed by orthology)
* Orthophosphate is linked to the complex of pstB + pstA + pstC + pstS (relation type not given).
* Orthophosphoric monoester is linked to the complex of phnC + phnE + phnD (relation type not given).
* Lipopolysaccharide is linked to the complex of NHB83_01510 [wzt] + NHB83_01515 [wzm] (relation type not given).
* 4-Amino-5-hydroxymethyl-2-methylpyrimidine/N-Formyl-4-amino-5-aminomethyl-2-methylpyrimidine is linked to the complex of NHB83_05030 [thiZ] + NHB83_05025 [thiX] + NHB83_05020 [thiY] (relation type not given).
* Hemine is linked to the complex of NHB83_16645 [hrtA] + NHB83_16650 [hrtB] (relation type not given).
* Fe3+ is linked to the complex of NHB83_04280 [afuC]/NHB83_16475 [afuC] + NHB83_04275 [afuB]/NHB83_16470 [afuB] + NHB83_04270 [afuA]/NHB83_16465 [afuA] (relation type not given).
* Molybdate is linked to the complex of NHB83_12375 [modC] + NHB83_12370 [modB] + modA (relation type not given).
* L-Glutamate is linked to the complex of NHB83_15820 [gluA] + NHB83_15805 [gluD] + NHB83_15810 [gluC] + NHB83_15815 [gluB] (relation type not given).
* Maltose/Maltodextrin is linked to ugpC/NHB83_17940 [msmX] (relation type not given).
* Betaine/Choline/L-Proline is linked to the complex of NHB83_15290 [opuA] + NHB83_15285 [opuBD]/NHB83_15295 [opuBD] + NHB83_09370 [opuC]/NHB83_15300 [opuC] (relation type not given).
* Galactose oligosaccharide/Cyclomaltodextrin/Maltodextrin is linked to ugpC/NHB83_17940 [msmX] (relation type not given).
* L-Valine/L-Leucine/L-Isoleucine is linked to the complex of NHB83_16775 [livF] + NHB83_16780 [livG] + NHB83_16785 [livM] + NHB83_16790 [livH] + NHB83_16795 [livK] (relation type not given).
* Melibiose/Raffinose/Isomaltotriose is linked to ugpC/NHB83_17940 [msmX] (relation type not given).
* Mannitol/D-Sorbitol is linked to ugpC/NHB83_17940 [msmX] (relation type not given).
* Urea is linked to the complex of urtE + urtD + urtC + urtB + urtA (relation type not given).
* Sucrose/Maltose/alpha,alpha-Trehalose is linked to ugpC/NHB83_17940 [msmX] (relation type not given).
* alpha,alpha-Trehalose/Maltose is linked to the complex of NHB83_17055 [thuG] + NHB83_17060 [thuF] + NHB83_17065 [thuE] (relation type not given).
* Cellobiose is linked to ugpC/NHB83_17940 [msmX] (relation type not given).
* alpha-1,5-L-Arabinobiose/alpha-1,5-L-Arabinotriose/alpha-1,5-L-Arabinotetraose is linked to ugpC/NHB83_17940 [msmX] (relation type not given).
* Chitobiose is linked to ugpC/NHB83_17940 [msmX] (relation type not given).
* Phospholipid is linked to the complex of NHB83_12205 [mlaF] + NHB83_03265 [mlaE] group (NHB83_03265 [mlaE], NHB83_03270 [mlaE], NHB83_12195 [mlaE], NHB83_12200 [mlaE]) + NHB83_03275 [mlaD] group (NHB83_03275 [mlaD], NHB83_03280 [mlaD], NHB83_03285 [mlaD], NHB83_03290 [mlaD], NHB83_03295 [mlaD], NHB83_03300 [mlaD], NHB83_12165 [mlaD], NHB83_12170 [mlaD], NHB83_12175 [mlaD], NHB83_12180 [mlaD], NHB83_12185 [mlaD], NHB83_12190 [mlaD], NHB83_12240 [mlaD]) (relation type not given).
* Manganese is linked to the complex of NHB83_04090 [mntA] + NHB83_04085 [mntB] + NHB83_04095 [mntC] (relation type not given).
* Coelichelin/Fe-enterobactin is linked to the complex of NHB83_06470 [fagD]/NHB83_10200 [fagD]/NHB83_13085 [fagD] + NHB83_06475 [fepD]/NHB83_10205 [fepD]/NHB83_13090 [fepD] + NHB83_06485 [fepC]/NHB83_10215 [fepC]/NHB83_13080 [fepC] + NHB83_06480 [fepG]/NHB83_10210 [fepG]/NHB83_13095 [fepG] (relation type not given).
* D-Glucose/D-Mannose is linked to ugpC/NHB83_17940 [msmX] (relation type not given).
* Biotin is linked to the complex of NHB83_06500 [bioN] + NHB83_06505 [bioM] + NHB83_06510 [bioY] (relation type not given).
* Biotin is linked to NHB83_06510 [bioY] (relation type not given).
* sn-Glycerol 3-phosphate is linked to the complex of ugpC + NHB83_14945 [ugpE]/NHB83_17965 [ugpE] + NHB83_14940 [ugpA] + NHB83_14950 [ugpB] (relation type not given).

## Genes
* NHB83_05020: ABC transporter substrate-binding protein [K15598]
* NHB83_05025: ABC transporter permease [K15599]
* NHB83_05030: ATP-binding cassette domain-containing protein [K15600]
* modA (NHB83_12365): molybdate ABC transporter substrate-binding protein [K02020]
* NHB83_12370: ABC transporter permease [K02018]
* NHB83_12375: ABC transporter ATP-binding protein [K02017; EC 7.3.2.5]
* NHB83_04270: iron ABC transporter substrate-binding protein [K02012]
* NHB83_16465: ABC transporter substrate-binding protein [K02012]
* NHB83_04275: iron ABC transporter permease [K02011]
* NHB83_16470: iron ABC transporter permease [K02011]
* NHB83_04280: ABC transporter ATP-binding protein [K02010; EC 7.2.2.7]
* NHB83_16475: ABC transporter ATP-binding protein [K02010; EC 7.2.2.7]
* NHB83_09370: ABC transporter substrate-binding protein [K05845]
* NHB83_15300: glycine betaine ABC transporter substrate-binding protein [K05845]
* NHB83_15285: ABC transporter permease [K05846]
* NHB83_15295: ABC transporter permease [K05846]
* NHB83_15290: ATP-binding cassette domain-containing protein [K05847; EC 7.6.2.9]
* ugpC (NHB83_17070): sn-glycerol-3-phosphate ABC transporter ATP-binding protein UgpC [K10112; EC 7.5.2.-]
* NHB83_17940: ABC transporter ATP-binding protein [K10112; EC 7.5.2.-]
* NHB83_17065: ABC transporter substrate-binding protein [K10236]
* NHB83_17060: sugar ABC transporter permease [K10237]
* NHB83_17055: carbohydrate ABC transporter permease [K10238]
* NHB83_03275: MCE family protein [K02067]
* NHB83_03280: MCE family protein [K02067]
* NHB83_03285: MCE family protein [K02067]
* NHB83_03290: MCE family protein [K02067]
* NHB83_03295: MCE family protein [K02067]
* NHB83_03300: MCE family protein [K02067]
* NHB83_12165: MCE family protein [K02067]
* NHB83_12170: MCE family protein [K02067]
* NHB83_12175: MCE family protein [K02067]
* NHB83_12180: MCE family protein [K02067]
* NHB83_12185: MCE family protein [K02067]
* NHB83_12190: MCE family protein [K02067]
* NHB83_12240: hypothetical protein [K02067]
* NHB83_03265: ABC transporter permease [K02066]
* NHB83_03270: ABC transporter permease [K02066]
* NHB83_12195: ABC transporter permease [K02066]
* NHB83_12200: ABC transporter permease [K02066]
* NHB83_12205: ATP-binding cassette domain-containing protein [K02065]
* NHB83_14950: ABC transporter substrate-binding protein [K05813]
* NHB83_14940: sugar ABC transporter permease [K05814]
* NHB83_14945: carbohydrate ABC transporter permease [K05815]
* NHB83_17965: carbohydrate ABC transporter permease [K05815]
* ugpC (NHB83_14955): sn-glycerol-3-phosphate ABC transporter ATP-binding protein UgpC [K05816; EC 7.6.2.10]
* pstS (NHB83_03550): phosphate ABC transporter substrate-binding protein PstS [K02040]
* pstC (NHB83_03555): phosphate ABC transporter permease subunit PstC [K02037]
* pstA (NHB83_03560): phosphate ABC transporter permease PstA [K02038]
* pstB (NHB83_03565): phosphate ABC transporter ATP-binding protein PstB [K02036; EC 7.3.2.1]
* phnD (NHB83_17735): phosphate/phosphite/phosphonate ABC transporter substrate-binding protein [K02044]
* phnE (NHB83_17730): phosphonate ABC transporter, permease protein PhnE [K02042]
* phnC (NHB83_17740): phosphonate ABC transporter ATP-binding protein [K02041; EC 7.3.2.2]
* NHB83_15815: glutamate ABC transporter substrate-binding protein [K10005]
* NHB83_15810: amino acid ABC transporter permease [K10006]
* NHB83_15805: amino acid ABC transporter permease [K10007]
* NHB83_15820: amino acid ABC transporter ATP-binding protein [K10008; EC 7.4.2.1]
* NHB83_16795: ABC transporter substrate-binding protein [K01999]
* NHB83_16790: branched-chain amino acid ABC transporter permease [K01997]
* NHB83_16785: branched-chain amino acid ABC transporter permease [K01998]
* NHB83_16780: ABC transporter ATP-binding protein [K01995]
* NHB83_16775: ABC transporter ATP-binding protein [K01996]
* urtA (NHB83_13540): urea ABC transporter substrate-binding protein [K11959]
* urtB (NHB83_13535): urea ABC transporter permease subunit UrtB [K11960]
* urtC (NHB83_13530): urea ABC transporter permease subunit UrtC [K11961]
* urtD (NHB83_13525): urea ABC transporter ATP-binding protein UrtD [K11962]
* urtE (NHB83_13520): urea ABC transporter ATP-binding subunit UrtE [K11963]
* NHB83_06470: iron-siderophore ABC transporter substrate-binding protein [K25286]
* NHB83_10200: iron-siderophore ABC transporter substrate-binding protein [K25286]
* NHB83_13085: iron-siderophore ABC transporter substrate-binding protein [K25286]
* NHB83_06475: iron ABC transporter permease [K23186]
* NHB83_10205: iron ABC transporter permease [K23186]
* NHB83_13090: iron ABC transporter permease [K23186]
* NHB83_06480: iron ABC transporter permease [K23187]
* NHB83_10210: iron chelate uptake ABC transporter family permease subunit [K23187]
* NHB83_13095: iron chelate uptake ABC transporter family permease subunit [K23187]
* NHB83_06485: ABC transporter ATP-binding protein [K23188; EC 7.2.2.17, 7.2.2.-]
* NHB83_10215: ABC transporter ATP-binding protein [K23188; EC 7.2.2.17, 7.2.2.-]
* NHB83_13080: ABC transporter ATP-binding protein [K23188; EC 7.2.2.17, 7.2.2.-]
* NHB83_04095: metal ABC transporter substrate-binding protein [K11601]
* NHB83_04085: metal ABC transporter permease [K11602]
* NHB83_04090: metal ABC transporter ATP-binding protein [K11603; EC 7.2.2.5]
* NHB83_06510: biotin transporter BioY [K03523]
* NHB83_06500: energy-coupling factor transporter transmembrane protein EcfT [K16783]
* NHB83_06505: energy-coupling factor ABC transporter ATP-binding protein [K16784; EC 7.6.2.-]
* NHB83_01515: ABC transporter permease [K09690]
* NHB83_01510: ABC transporter ATP-binding protein [K09691; EC 7.5.2.14]
* NHB83_16650: ABC transporter permease [K09813]
* NHB83_16645: ABC transporter ATP-binding protein [K09814; EC 7.6.2.-]
* ftsX (NHB83_04690): permease-like cell division protein FtsX [K09811]
* ftsE (NHB83_04685): cell division ATP-binding protein FtsE [K09812]
* cydC (NHB83_16115): thiol reductant ABC exporter subunit CydC [K16014]
* cydC (NHB83_18985): thiol reductant ABC exporter subunit CydC [K16014]
